One subsystem of EMBL GEMs Pseudoruegeria aquimaris CECT 7680, a genome-scale metabolic model of Pseudoruegeria aquimaris CECT 7680: 10 reactions and 8 genes.
The model file names no subsystems; reactions are grouped by the subsystem or pathway that their identifiers have in BiGG, VMH, KEGG or MetaCyc, so a group may be only a fragment of its pathway.

- L-Arginine + H2O → Urea + L Ornithine in the cytosol. Arginase (EC 3.5.3.1), encoded by WP_085867340.1.
- Carbamoyl phosphate + L Ornithine ⇌ L-Citrulline + H+ + Phosphate in the cytosol. Ornithine carbamoyltransferase (EC 2.1.3.3), encoded by WP_085869141.1.
- (R)-2,3-Dihydroxy-3-methylpentanoate → H2O + R 2 Oxo 3 methylpentanoate in the cytosol. Dihydroxy acid dehydratase  2 3 dihydroxy 3 methylpentanoate, encoded by WP_085868327.1.
- H2O + L-Isoleucine + NAD+ ⇌ H+ + NADH + Ammonium + R 2 Oxo 3 methylpentanoate in the cytosol. Isoleucine dehydrogenase (EC 1.4.1.20, 1.4.1.9), encoded by WP_085868512.1.
- H2O + N-Formimidoyl-L-glutamate → L-Glutamate + Formamide in the cytosol. Formimidoylglutamase (EC 3.5.3.8), no gene assigned.
- L-Glutamate + 3-(Imidazol-4-yl)-2-oxopropyl phosphate → 2-Oxoglutarate + H+ + L-Histidinol phosphate in the cytosol. Histidinol phosphate transaminase (EC 2.6.1.9), encoded by WP_085867761.1.
- H+ + H2O + 1-(5-Phosphoribosyl)-AMP → 1-(5-Phosphoribosyl)-5-[(5-phosphoribosylamino)methylideneamino]imidazole-4-carboxamide in the cytosol. Phosphoribosyl AMP cyclohydrolase (EC 3.5.4.19), encoded by WP_085866616.1.
- L-Cysteine + H2O → H+ + Hydrogen sulfide + Ammonium + Pyruvate in the cytosol. Tryptophanase  L cysteine (EC 4.4.1.1, 4.4.1.28, 4.4.1.8), encoded by WP_085867171.1.
- Reduced thioredoxin + L Methionine S oxide → H2O + L-Methionine + Oxidized thioredoxin in the cytosol. L methionine S oxide reductase  trdrd (EC 1.8.4.13, 1.8.4.14), encoded by WP_085867601.1.
- Hydrogen peroxide + L-Methionine → H2O + L Methionine S oxide in the cytosol. L methionine S oxide reductase  H2O2, encoded by WP_085867601.1.

Genes: WP_085867340.1, WP_085868327.1, WP_085867761.1, WP_085868512.1, WP_085867601.1, WP_085869141.1, WP_085866616.1, WP_085867171.1

Subsystem: Amino acids and related molecules